# Viral life cycle - HIV-1 - Flavobacterium endoglycinae
KEGG pathway fen03250
Organism: Flavobacterium endoglycinae (Prokaryotes > Bacteria > Bacteroidota > Flavobacterium)
The steps and any description are KEGG's general ones. This genome's genes are matched to them by orthology.
Class: Genetic Information Processing > Information processing in viruses

[Genes]
- J0383_04280: peptidylprolyl isomerase [K03767; EC 5.2.1.8]
